Organism: Rattus norvegicus (translated from human by orthology)
Evidence: text mining, prediction, high-throughput screens or automatic expansion of pathway diagrams; not curated as such by hand

Text-mined or predicted regulation:
- Transcription factors without a cited paper, each regulates transcription of [this gene product]: A0A8I5ZMQ8, Atf3, Esrra, Hsf1, Nr3c1, Ppargc1a, Srebf1, Tcf12 [ENCODE-proximal]

Target: Thtpa
Identifier: Q8CGV7
Protein name: Thiamine-triphosphatase